A KEGG organism pathway
Organism: Candidatus Marifrigoribacter sp. Uisw_064 (Prokaryotes > Bacteria > Bacteroidota > Marifrigoribacter)
The steps and any description are KEGG's general ones. This genome's genes are matched to them by orthology.
Only part of this genome's gene assignments is listed here.

[Reaction sequence 1 (genes listed for only part of it)]
(1) L-Methionine => S-Adenosyl-L-methionine. Orthophosphate + Diphosphate + S-Adenosyl-L-methionine <=> ATP + L-Methionine + H2O (R00177, EC 2.5.1.6). Catalysed by S-adenosylmethionine synthetase: metK (ABXT64_03190).
(2) S-Adenosyl-L-methionine => S-Adenosyl-L-homocysteine. Reaction R04858.
(3) S-Adenosyl-L-homocysteine => L-Homocysteine. S-Adenosyl-L-homocysteine + H2O <=> Adenosine + L-Homocysteine (R00192, EC 3.13.2.1). Catalysed by adenosylhomocysteinase: ahcY (ABXT64_06435).
(4) L-Serine + L-Homocysteine => L-Cystathionine. Reaction R01290.

[Further reactions]
  Tetrahydrofolate <=> 5,10-Methylenetetrahydrofolate. [Protein]-S8-aminomethyldihydrolipoyllysine + Tetrahydrofolate <=> Dihydrolipoylprotein + 5,10-Methylenetetrahydrofolate + Ammonia (R04125, EC 2.1.2.10). Catalysed by glycine cleavage system T protein (aminomethyltransferase): gcvT (ABXT64_11580).
  5,10-Methenyltetrahydrofolate => Folinic acid. Folinic acid <=> 5,10-Methenyltetrahydrofolate + H2O (R02300, EC 2.1.2.10). Catalysed by glycine cleavage system T protein (aminomethyltransferase): gcvT.

[Other genes on the map]
  lpdA (ABXT64_02130): dihydrolipoyl dehydrogenase [K00382; EC 1.8.1.4]
  lpdA (ABXT64_10510): dihydrolipoyl dehydrogenase [K00382; EC 1.8.1.4]

Name of this pathway: One carbon pool by folate - Candidatus Marifrigoribacter sp. Uisw_064
KEGG pathway maui00670
Class: Metabolism > Metabolism of cofactors and vitamins
